# External stimuli response > virus > virus movement

Organism: Cardamine hirsuta
Source: MapMan bin assignment (PLAZA 5.0)

External stimuli response > virus > virus movement > plasmodesmal protein (PDLP) (8):
CARHR003860 CARHR063950 CARHR078550 CARHR127330 CARHR144230 CARHR171100 CARHR179380 CARHR215190

Identifier: 26.11.1
Parent bin: External stimuli response > virus
Child terms with annotated genes: External stimuli response > virus > virus movement > plasmodesmal protein (PDLP) (8)
